Tyrosine metabolism in Bacteroides uniformis ERR2230106
Subsystem of AGORA2 Bacteroides uniformis ERR2230106, a genome-scale metabolic model of Bacteroides uniformis ERR2230106, version 2.01. It holds 5 reactions and 7 genes.

reaction | equation | compartment | EC | gene rule | PMID
phenylacetate-CoA ligase (hydroxyphenylacetate) | 4-hydroxyphenylacetate + ATP + CoA <=> AMP + 4-Hydroxyphenylacetyl-CoA + Diphosphate | cytosol | 6.2.1.- | - | -
indolepyruvate ferredoxin oxidoreductase (hydroxyphenylpyvurate) | 3-(4-hydroxyphenyl)pyruvate + CoA + Oxidized ferredoxin + H+ <=> CO2 + Reduced ferredoxin + 4-Hydroxyphenylacetyl-CoA | cytosol | 1.2.7.8 | - | -
prephenate dehydrogenase | NAD+ + Prephenate => 3-(4-hydroxyphenyl)pyruvate + CO2 + NADH | cytosol | 1.3.1.12 | ERR2230106.contigs.RAST.CDS.915 | -
Tyrosine Transaminase | 2-Oxoglutarate + L-tyrosine <=> 3-(4-hydroxyphenyl)pyruvate + L-glutamate | cytosol | 2.6.1.1, 2.6.1.5, 2.6.1.57, 2.6.1.9 | (ERR2230106.contigs.RAST.CDS.334 or ERR2230106.contigs.RAST.CDS.917 or ERR2230106.contigs.RAST.CDS.2274 or ERR2230106.contigs.RAST.CDS.1494) or ERR2230106.contigs.RAST.CDS.917 or (ERR2230106.contigs.RAST.CDS.3215 and ERR2230106.contigs.RAST.CDS.3726) | -
PrephenateNADP+ oxidoreductase(decarboxylating) | NADP+ + Prephenate => 3-(4-hydroxyphenyl)pyruvate + CO2 + NADPH | cytosol | 1.3.1.13 | ERR2230106.contigs.RAST.CDS.915 | -

Genes: ERR2230106.contigs.RAST.CDS.915, ERR2230106.contigs.RAST.CDS.334, ERR2230106.contigs.RAST.CDS.917, ERR2230106.contigs.RAST.CDS.2274, ERR2230106.contigs.RAST.CDS.1494, ERR2230106.contigs.RAST.CDS.3215, ERR2230106.contigs.RAST.CDS.3726